Pathway: O-Antigen repeat unit biosynthesis - Weeksella virosa
KEGG pathway wvi00542
Organism: Weeksella virosa (Prokaryotes > Bacteria > Bacteroidota > Weeksella)
The steps and any description are KEGG's general ones. This genome's genes are matched to them by orthology.
Class: Metabolism > Glycan biosynthesis and metabolism

[Genes]
Weevi_0596: glycosyl transferase family 4 [K02851; EC 2.7.8.33, 2.7.8.35]
